# Pyrimidine metabolism - Bartonella apihabitans
KEGG pathway bapa00240
Organism: Bartonella apihabitans (Prokaryotes > Bacteria > Alphaproteobacteria > Bartonella)
The steps and any description are KEGG's general ones. This genome's genes are matched to them by orthology.
Class: Metabolism > Nucleotide metabolism

Pyrimidine deoxyribonucleotide biosynthesis, UDP => dTTP (module M00938, complete in this genome)
Step 1: UDP => dUDP. dUDP + Thioredoxin disulfide + H2O <=> Thioredoxin + UDP (R02018, EC 1.17.4.1). Catalysed by ribonucleoside-diphosphate reductase alpha chain: BBC0178_006510, BBC0178_010100; ribonucleoside-diphosphate reductase beta chain: BBC0178_006520.
Step 2: dUDP <=> dUTP. ATP + dUDP <=> ADP + dUTP (R02331, EC 2.7.4.6). Catalysed by nucleoside-diphosphate kinase: BBC0178_008770.
Step 3: dUTP => dUMP. dUTP + H2O <=> dUMP + Diphosphate (R02100, EC 3.6.1.23). Catalysed by dUTP diphosphatase: BBC0178_020680.
Step 4: dUMP => dTMP. dUMP + 5,10-Methylenetetrahydrofolate <=> Dihydrofolate + dTMP (R02101, EC 2.1.1.45). Catalysed by thymidylate synthase: BBC0178_010020.
Step 5: dTMP => dTDP. ATP + dTMP <=> ADP + dTDP (R02094, EC 2.7.4.9). Catalysed by dTMP kinase: BBC0178_011670.
Step 6: dTDP <=> dTTP. ATP + dTDP <=> ADP + dTTP (R02093, EC 2.7.4.6). Catalysed by nucleoside-diphosphate kinase: BBC0178_008770.

Pyrimidine ribonucleotide biosynthesis, UMP => UDP/UTP,CDP/CTP (module M00052, complete in this genome)
Step 1: UMP <=> UDP. ATP + UMP <=> ADP + UDP (R00158, EC 2.7.4.22). Catalysed by uridylate kinase: BBC0178_009830.
Step 2: UDP <=> UTP. ATP + UDP <=> ADP + UTP (R00156, EC 2.7.4.6). Catalysed by nucleoside-diphosphate kinase: BBC0178_008770.
Step 3: UTP => CTP. ATP + UTP + Ammonia <=> ADP + Orthophosphate + CTP (R00571, EC 6.3.4.2). Catalysed by CTP synthase: BBC0178_009130. Alternatively: ATP + UTP + L-Glutamine + H2O <=> ADP + Orthophosphate + CTP + L-Glutamate (R00573, EC 6.3.4.2). Catalysed by CTP synthase: BBC0178_009130.
Step 4: CTP <=> CDP. ATP + CDP <=> ADP + CTP (R00570, EC 2.7.4.6). Catalysed by nucleoside-diphosphate kinase: BBC0178_008770.

Deoxyribonucleotide biosynthesis, ADP/GDP/CDP/UDP => dATP/dGTP/dCTP/dUTP (module M00053, complete in this genome)
Step 1: ADP => dADP. dADP + Thioredoxin disulfide + H2O <=> Thioredoxin + ADP (R02017, EC 1.17.4.1). Catalysed by ribonucleoside-diphosphate reductase alpha chain: BBC0178_006510, BBC0178_010100; ribonucleoside-diphosphate reductase beta chain: BBC0178_006520.
Step 2: dADP => dATP. ATP + dADP <=> ADP + dATP (R01137, EC 2.7.4.6). Catalysed by nucleoside-diphosphate kinase: BBC0178_008770.
Step 3: New starting compound: GDP => dGDP. dGDP + Thioredoxin disulfide + H2O <=> GDP + Thioredoxin (R02019, EC 1.17.4.1). Catalysed by ribonucleoside-diphosphate reductase alpha chain: BBC0178_006510, BBC0178_010100; ribonucleoside-diphosphate reductase beta chain: BBC0178_006520.
Step 4: dGDP => dGTP. ATP + dGDP <=> ADP + dGTP (R01857, EC 2.7.4.6). Catalysed by nucleoside-diphosphate kinase: BBC0178_008770.
Step 5: New starting compound: CDP => dCDP. dCDP + Thioredoxin disulfide + H2O <=> Thioredoxin + CDP (R02024, EC 1.17.4.1). Catalysed by ribonucleoside-diphosphate reductase alpha chain: BBC0178_006510, BBC0178_010100; ribonucleoside-diphosphate reductase beta chain: BBC0178_006520.
Step 6: dCDP <=> dCTP. ATP + dCDP <=> ADP + dCTP (R02326, EC 2.7.4.6). Catalysed by nucleoside-diphosphate kinase: BBC0178_008770.
Step 7: New starting compound: UDP => dUDP. Reaction R02018 (BBC0178_006510, BBC0178_010100, BBC0178_006520), as in step 1 of module M00938.
Step 8: dUDP <=> dUTP. Reaction R02331 (BBC0178_008770), as in step 2 of module M00938.

De novo pyrimidine biosynthesis, glutamine (+ PRPP) => UMP (module M00051, partly present)
Step 1: L-Glutamine => Carbamoyl phosphate. 2 ATP + L-Glutamine + HCO3- + H2O <=> 2 ADP + Orthophosphate + L-Glutamate + Carbamoyl phosphate (R00575, EC 6.3.5.5). Catalysed by carbamoyl-phosphate synthase large subunit: BBC0178_015890; carbamoyl-phosphate synthase small subunit: BBC0178_015860.
Step 2: Carbamoyl phosphate => N-Carbamoyl-L-aspartate. Carbamoyl phosphate + L-Aspartate <=> Orthophosphate + N-Carbamoyl-L-aspartate (R01397, EC 2.1.3.2). Catalysed by aspartate carbamoyltransferase catalytic subunit: BBC0178_013230.
Step 3: N-Carbamoyl-L-aspartate <=> (S)-Dihydroorotate. (S)-Dihydroorotate + H2O <=> N-Carbamoyl-L-aspartate (R01993, EC 3.5.2.3). Catalysed by dihydroorotase: BBC0178_008300, BBC0178_013240.
Step 4: (S)-Dihydroorotate <=> Orotate. (S)-Dihydroorotate + Quinone <=> Orotate + Hydroquinone (R01868, EC 1.3.5.2). Catalysed by dihydroorotate dehydrogenase: BBC0178_019820.
Step 5: Orotate + 5-Phospho-alpha-D-ribose 1-diphosphate <=> Orotidine 5'-phosphate. Orotidine 5'-phosphate + Diphosphate <=> Orotate + 5-Phospho-alpha-D-ribose 1-diphosphate (R01870, EC 2.4.2.10). Catalysed by orotate phosphoribosyltransferase: BBC0178_008130.
Step 6: Orotidine 5'-phosphate => UMP. Orotidine 5'-phosphate <=> UMP + CO2 (R00965, EC 4.1.1.23). Catalysed by orotidine-5'-phosphate decarboxylase: BBC0178_018000.

Further reactions
- Uracil => UMP. UMP + Diphosphate <=> Uracil + 5-Phospho-alpha-D-ribose 1-diphosphate (R00966, EC 2.4.2.9). Catalysed by uracil phosphoribosyltransferase: BBC0178_002060.
- UMP => Uridine. UMP + H2O <=> Uridine + Orthophosphate (R00963, EC 3.1.3.5). Catalysed by 5'/3'-nucleotidase: BBC0178_008970.
- dUMP => dUDP. ATP + dUMP <=> ADP + dUDP (R02098, EC 2.7.4.9). Catalysed by dTMP kinase: BBC0178_011670.
- dUMP => Deoxyuridine. dUMP + H2O <=> Deoxyuridine + Orthophosphate (R02102, EC 3.1.3.5, 3.1.3.89). Catalysed by 5'/3'-nucleotidase: BBC0178_008970; 5'-nucleotidase: BBC0178_008280.
- dTMP => Thymidine. dTMP + H2O <=> Thymidine + Orthophosphate (R01569, EC 3.1.3.5, 3.1.3.89). Catalysed by 5'/3'-nucleotidase: BBC0178_008970; 5'-nucleotidase: BBC0178_008280.
- dTTP => dTMP. dTTP + H2O <=> dTMP + Diphosphate (R11323, EC 3.6.1.9). Catalysed by nucleoside triphosphate diphosphatase: BBC0178_010460.
- UTP => UMP. UTP + H2O <=> UMP + Diphosphate (R00662, EC 3.6.1.9). Catalysed by nucleoside triphosphate diphosphatase: BBC0178_010460.
- CTP => CMP. CTP + H2O <=> CMP + Diphosphate (R00515, EC 3.6.1.9). Catalysed by nucleoside triphosphate diphosphatase: BBC0178_010460.
- CMP => Cytidine. CMP + H2O <=> Cytidine + Orthophosphate (R00511, EC 3.1.3.5). Catalysed by 5'/3'-nucleotidase: BBC0178_008970.
- CMP <=> CDP. ATP + CMP <=> ADP + CDP (R00512, EC 2.7.4.25). Catalysed by CMP/dCMP kinase: BBC0178_002450.
- dCMP => Deoxycytidine. dCMP + H2O <=> Deoxycytidine + Orthophosphate (R01664, EC 3.1.3.5, 3.1.3.89). Catalysed by 5'/3'-nucleotidase: BBC0178_008970; 5'-nucleotidase: BBC0178_008280.
- dCMP <=> dCDP. ATP + dCMP <=> ADP + dCDP (R01665, EC 2.7.4.25). Catalysed by CMP/dCMP kinase: BBC0178_002450.
- 2'-Deoxy-5-hydroxymethylcytidine-5'-diphosphate => 2'-Deoxy-5-hydroxymethylcytidine-5'-triphosphate. 2'-Deoxy-5-hydroxymethylcytidine-5'-diphosphate + ATP <=> 2'-Deoxy-5-hydroxymethylcytidine-5'-triphosphate + ADP (R00139, EC 2.7.4.6). Catalysed by nucleoside-diphosphate kinase: BBC0178_008770.
- dCTP => dUTP. dCTP + H2O <=> dUTP + Ammonia (R02325, EC 3.5.4.13). Catalysed by dCTP deaminase: BBC0178_003290.
- 2',3'-Cyclic UMP => 3'-UMP. 2',3'-Cyclic UMP + H2O <=> 3'-UMP (R03538, EC 3.1.4.16). Catalysed by 2',3'-cyclic-nucleotide 2'-phosphodiesterase: BBC0178_021050.
- 3'-UMP => Uridine. 3'-UMP + H2O <=> Uridine + Orthophosphate (R01877, EC 3.1.3.6). Catalysed by 5'/3'-nucleotidase: BBC0178_008970.
- 2',3'-Cyclic CMP => 3'-CMP. 2',3'-Cyclic CMP + H2O <=> 3'-CMP (R03929, EC 3.1.4.16). Catalysed by 2',3'-cyclic-nucleotide 2'-phosphodiesterase: BBC0178_021050.
- 3'-CMP => Cytidine. 3'-CMP + H2O <=> Cytidine + Orthophosphate (R02370, EC 3.1.3.6). Catalysed by 5'/3'-nucleotidase: BBC0178_008970.

Modules complete in this genome
- Pyrimidine ribonucleotide biosynthesis, UMP => UDP/UTP,CDP/CTP (M00052)
- Deoxyribonucleotide biosynthesis, ADP/GDP/CDP/UDP => dATP/dGTP/dCTP/dUTP (M00053)
- Pyrimidine deoxyribonucleotide biosynthesis, UDP => dTTP (M00938)
